A KEGG organism pathway
Organism: Candidatus Nitrospira neomarina (Prokaryotes > Bacteria > Nitrospirota > Nitrospira)
The steps and any description are KEGG's general ones. This genome's genes are matched to them by orthology.
Only part of this genome's gene assignments is listed here.

## Reactions
* D-Ornithine <=> 5-Amino-2-oxopentanoic acid. D-Ornithine + 2-Oxo acid <=> 5-Amino-2-oxopentanoic acid + D-Amino acid (R02459, EC 2.6.1.21). Catalysed by D-alanine transaminase: dat (PQG83_11365).
* D-Arginine <=> 5-Guanidino-2-oxopentanoate. D-Arginine + 2-Oxo acid <=> 5-Guanidino-2-oxopentanoate + D-Amino acid (R02924, EC 2.6.1.21). Catalysed by D-alanine transaminase: dat.
* L-Alanine <=> D-Alanine (R00401, EC 5.1.1.1). Catalysed by alanine racemase: alr (PQG83_04240).
* D-Alanine <=> Pyruvate. D-Alanine + 2-Oxoglutarate <=> Pyruvate + D-Glutamate (R01148, EC 2.6.1.21). Catalysed by D-alanine transaminase: dat.
* D-Alanine => D-Alanyl-D-alanine. ATP + 2 D-Alanine <=> ADP + Orthophosphate + D-Alanyl-D-alanine (R01150, EC 6.3.2.4). Catalysed by D-alanine-D-alanine ligase: PQG83_01045, PQG83_03050, PQG83_17695.
* D-Alanine <=> Pyruvate. D-Amino acid + Pyruvate <=> 2-Oxo acid + D-Alanine (R01344, EC 2.6.1.21). Catalysed by D-alanine transaminase: dat.
* D-Glutamine => D-Glutamate. D-Glutamine + H2O <=> D-Glutamate + Ammonia (R01579, EC 3.5.1.2). Catalysed by glutaminase: PQG83_10000; phosphoribosylformylglycinamidine synthase subunit PurQ / glutaminase: purQ (PQG83_05500).
* D-Glutamate => UDP-N-acetylmuramoyl-L-alanyl-D-glutamate. ATP + UDP-N-acetylmuramoyl-L-alanine + D-Glutamate <=> ADP + Orthophosphate + UDP-N-acetylmuramoyl-L-alanyl-D-glutamate (R02783, EC 6.3.2.9). Catalysed by UDP-N-acetylmuramoylalanine--D-glutamate ligase: murD (PQG83_17670).
* D-Phenylalanine <=> Phenylpyruvate. D-Phenylalanine + 2-Oxoglutarate <=> Phenylpyruvate + D-Glutamate (R01582, EC 2.6.1.21). Catalysed by D-alanine transaminase: dat.
* LL-2,6-Diaminoheptanedioate <=> meso-2,6-Diaminoheptanedioate (R02735, EC 5.1.1.7). Catalysed by diaminopimelate epimerase: dapF (PQG83_08605).
* meso-2,6-Diaminoheptanedioate => L-Lysine. meso-2,6-Diaminoheptanedioate <=> L-Lysine + CO2 (R00451, EC 4.1.1.20). Catalysed by diaminopimelate decarboxylase: PQG83_09750, lysA (PQG83_14855).
* D-Lysine => 6-Amino-2-oxohexanoate. D-Lysine + 2-Oxo acid <=> 6-Amino-2-oxohexanoate + D-Amino acid (R02851, EC 2.6.1.21). Catalysed by D-alanine transaminase: dat.

Name of this pathway: D-Amino acid metabolism - Candidatus Nitrospira neomarina
KEGG pathway nneo00470
Class: Metabolism > Metabolism of other amino acids
